[NiFe] hydrogenase maturation in Tautonia sociabilis

Class: Protein modification. Proteins placed by automatic annotation (unreviewed entries).

Member. Genes: hypF (TsocGM_05285, A0A432MMX4)
  C-terminal L-cysteinyl-[HypE protein] + carbamoyl phosphate + ATP + H2O = C-terminal S-carboxamide-L-cysteinyl-[HypE protein] + AMP + phosphate + diphosphate + H(+) [RHEA:55636]
